One subsystem of Path2Models BMID000000141329, a genome-scale metabolic model of Nectria haematococca (strain 77-13-4 / ATCC MYA-4622 / FGSC 9596 / MPVI): 1 reaction and 1 gene.
The model assigns no subsystems; reactions are grouped by the KEGG pathway of their KEGG reaction, so a group may be only a fragment of its pathway. Arrows are two-way because the pipeline did not curate directions.

1. Aldehyde:NAD+ oxidoreductase, EC 1.2.1.3
   H2O + perillyl aldehyde + NAD(+) <=> 2 H(+) + NADH(2-) + perillate  (intracellular)
   Genes: NECHADRAFT_65782
   KEGG R06366

Subsystem: Limonene and pinene degradation